L-histidine biosynthesis in Haematococcus lacustris

Class: Amino-acid biosynthesis. Proteins placed by automatic annotation (unreviewed entries).

Sub-pathway: L-histidine from 5-phospho-alpha-D-ribose 1-diphosphate
Step 1 of 9: ATP phosphoribosyltransferase (EC 2.4.2.17). Genes: HaLaN_17237 (A0A699ZNT6)
  1-(5-phospho-beta-D-ribosyl)-ATP + diphosphate = 5-phospho-alpha-D-ribose 1-diphosphate + ATP [RHEA:18473]
Step 2 of 9: phosphoribosyl-ATP diphosphatase (EC 3.6.1.31). Genes: HaLaN_23438 (A0A6A0A1B6), HaLaN_28390 (A0A6A0AA84)
  1-(5-phospho-beta-D-ribosyl)-ATP + H2O = 1-(5-phospho-beta-D-ribosyl)-5'-AMP + diphosphate + H(+) [RHEA:22828]
Step 5 of 9: imidazole glycerol-phosphate synthase (EC 4.3.2.10); glutaminase (EC 3.5.1.2). Genes: HaLaN_06069 (A0A699YKE8)
  5-[(5-phospho-1-deoxy-D-ribulos-1-ylimino)methylamino]-1-(5-phospho-beta-D-ribosyl)imidazole-4-carboxamide + L-glutamine = D-erythro-1-(imidazol-4-yl)glycerol 3-phosphate + 5-amino-1-(5-phospho-beta-D-ribosyl)imidazole-4-carboxamide + L-glutamate + H(+) [RHEA:24793]
  L-glutamine + H2O = L-glutamate + NH4(+) [RHEA:15889]
Step 6 of 9: imidazoleglycerol-phosphate dehydratase (EC 4.2.1.19). Genes: HaLaN_01911 (A0A699YAH2)
  D-erythro-1-(imidazol-4-yl)glycerol 3-phosphate = 3-(imidazol-4-yl)-2-oxopropyl phosphate + H2O [RHEA:11040]
